One subsystem of AGORA2 Cedecea davisae DSM 4568, a genome-scale metabolic model of Cedecea davisae DSM 4568, version 2.01: 36 reactions and 51 genes.

reaction | equation | compartment | EC | gene rule | PMID
6-phospho-beta-glucosidase | H2O + Salicin 6-phosphate -> 2-(Hydroxymethyl)phenol + D-Glucose 6-phosphate | cytosol | 3.2.1.86 | g.32230.CDS.1572 or g.32230.CDS.819 or g.32230.CDS.1320 or g.32230.CDS.3550 or g.32230.CDS.4348 or g.32230.CDS.998 or g.32230.CDS.2294 or g.32230.CDS.2434 or g.32230.CDS.1440 | -
alpha-D-Glucose 6-phosphate ketol-isomerase | D-Glucose 6-phosphate <-> beta-D-glucose 6-phosphate | cytosol | 5.3.1.9 | g.32230.CDS.520 | -
beta-D-Glucose 6-phosphate ketol-isomerase | beta-D-glucose 6-phosphate <-> D-Fructose 6-phosphate | cytosol | 5.3.1.9 | g.32230.CDS.520 | -
Phosphofructokinase | ATP + D-Fructose 6-phosphate -> ADP + D-Fructose 1,6-bisphosphate + H+ | cytosol | 2.7.1.11 | 566551.4.1567_23.peg or 566551.4.4355_22.peg | -
Fructose-Bisphosphate Aldolase | D-Fructose 1,6-bisphosphate <-> Dihydroxyacetone phosphate + Glyceraldehyde 3-phosphate | cytosol | 4.1.2.13 | 566551.4.2720_4.peg or 566551.4.3575_5.peg | -
Triose-Phosphate Isomerase | Dihydroxyacetone phosphate <-> Glyceraldehyde 3-phosphate | cytosol | 5.3.1.1 | 566551.4.4358_45.peg | -
Glyceraldehyde-3-Phosphate Dehydrogenase | Glyceraldehyde 3-phosphate + NAD+ + phosphate <-> 3-Phospho-D-glyceroyl phosphate + H+ + NADH | cytosol | 1.2.1.12, 1.2.1.59 | - | -
Acylphosphatase | 3-Phospho-D-glyceroyl phosphate + H2O -> 3-Phospho-D-glycerate + H+ + phosphate | cytosol | 3.6.1.7 | g.32230.CDS.1399 | -
Phosphoglycerate Kinase | 3-Phospho-D-glycerate + ATP <-> 3-Phospho-D-glyceroyl phosphate + ADP | cytosol | 2.7.2.3 | 566551.4.3576_30.peg | -
Diphosphoglyceromutase | 3-Phospho-D-glyceroyl phosphate <-> 2,3-bisphosphonato-D-glycerate(5-) + H+ | cytosol | 5.4.2.4 | g.32230.CDS.2379 or g.32230.CDS.2792 | -
Phosphoglycerate Mutase | D-Glycerate 2-phosphate <-> 3-Phospho-D-glycerate | cytosol | 5.4.2.1, 5.4.2.11, 5.4.2.12 | 566551.4.1014_33.peg or 566551.4.419_33.peg or 566551.4.4344_34.peg | -
Fructose-Bisphosphatase | D-Fructose 1,6-bisphosphate + H2O -> D-Fructose 6-phosphate + phosphate | cytosol | 3.1.3.11 | 566551.4.284_8.peg or 566551.4.4362_10.peg | -
Glucose-6-Phosphate Isomerase | D-Glucose 6-phosphate <-> D-Fructose 6-phosphate | cytosol | 5.3.1.9 | 566551.4.41_27.peg | -
Phosphoglucomutase | D-Glucose 1-phosphate <-> D-Glucose 6-phosphate | cytosol | 5.4.2.2, 5.4.2.5, 5.4.2.8 | g.32230.CDS.769 | -
Salicin 6 phosphate glucohydrolase | H2O + Salicin 6-phosphate -> 2-(Hydroxymethyl)phenol + beta-D-glucose 6-phosphate | cytosol | 3.2.1.86 | (g.32230.CDS.2294 or g.32230.CDS.2434 or g.32230.CDS.1440 or g.32230.CDS.819 or g.32230.CDS.1572 or g.32230.CDS.3550 or g.32230.CDS.1320 or g.32230.CDS.4348 or g.32230.CDS.998) or (g.32230.CDS.4348 or g.32230.CDS.998 or g.32230.CDS.819 or g.32230.CDS.1572 or g.32230.CDS.3550 or g.32230.CDS.1320 or g.32230.CDS.1440 or g.32230.CDS.2294 or g.32230.CDS.2434) | -
Arbutin 6-phosphate glucohydrolase | Arbutin 6-phosphate + H2O -> D-Glucose 6-phosphate + Hydroquinone | cytosol | 3.2.1.86 | g.32230.CDS.4348 or g.32230.CDS.998 or g.32230.CDS.3550 or g.32230.CDS.1320 or g.32230.CDS.819 or g.32230.CDS.1572 or g.32230.CDS.1440 or g.32230.CDS.2434 or g.32230.CDS.2294 | -
Arbutin 6-phosphate glucohydrolase | Arbutin 6-phosphate + H2O -> beta-D-glucose 6-phosphate + Hydroquinone | cytosol | 3.2.1.86 | (g.32230.CDS.1440 or g.32230.CDS.2294 or g.32230.CDS.2434 or g.32230.CDS.4348 or g.32230.CDS.998 or g.32230.CDS.819 or g.32230.CDS.1572 or g.32230.CDS.1320 or g.32230.CDS.3550) or (g.32230.CDS.4348 or g.32230.CDS.998 or g.32230.CDS.1320 or g.32230.CDS.3550 or g.32230.CDS.1572 or g.32230.CDS.819 or g.32230.CDS.1440 or g.32230.CDS.2434 or g.32230.CDS.2294) | -
alcohol dehydrogenase (ethanol) | Ethanol + NAD+ <-> Acetaldehyde + H+ + NADH | cytosol | 1.1.1.1, 1.1.1.71 | (g.32230.CDS.2904 or g.32230.CDS.3261 or g.32230.CDS.3753) or (g.32230.CDS.2904 or g.32230.CDS.3261 or g.32230.CDS.3753) | -
Aldehyde Dehydrogenase (Acetaldehyde, NAD) | Acetaldehyde + H2O + NAD+ -> Acetate + 2 H+ + NADH | cytosol | 1.2.1.3, 1.2.1.5 | g.32230.CDS.3293 or g.32230.CDS.2993 | -
Acetyl Coenzyme A Synthetase | Acetate + ATP + CoA -> Acetyl-CoA + AMP + Diphosphate | cytosol | 6.2.1.1 | g.32230.CDS.62 | -
pyruvate dehydrogenase (dihydrolipoamide) reversible | S-Acetyldihydrolipoamide + CoA <-> Acetyl-CoA + dihydrolipoamide | cytosol | 2.3.1.12 | g.32230.CDS.140 | -
pyruvate dehydrogenase (dihydrolipoamide dehydrogenase) | dihydrolipoamide + NAD+ -> H+ + lipoamide + NADH | cytosol | 1.8.1.4 | g.32230.CDS.864 or g.32230.CDS.864 | -
Thiamin diphosphate carboxylase | Acetaldehyde + Thiamine diphosphate <-> Hydroxy ethyl Thiamin diphosphate | cytosol | - | g.32230.CDS.2991 or g.32230.CDS.2991 | -
aldehyde dehydrogenase D glyceraldehyde NAD | D-Glyceraldehyde + H2O + NAD+ -> D-glycerate + 2 H+ + NADH | cytosol | - | g.32230.CDS.3293 or g.32230.CDS.2993 | -
6-phospho-beta-glucosidase | 6-Phospho-beta-D-glucosyl-(1,4)-D-glucose + H2O -> D-Glucose 6-phosphate + D-glucose | cytosol | 3.2.1.86 | (g.32230.CDS.998 or g.32230.CDS.4348 or g.32230.CDS.819 or g.32230.CDS.1572 or g.32230.CDS.3550 or g.32230.CDS.1320 or g.32230.CDS.1440 or g.32230.CDS.2294 or g.32230.CDS.2434) or (g.32230.CDS.3550 or g.32230.CDS.1320 or g.32230.CDS.819 or g.32230.CDS.1572 or g.32230.CDS.4348 or g.32230.CDS.998 or g.32230.CDS.2434 or g.32230.CDS.2294 or g.32230.CDS.1440) | -
aldose 1-epimerase (glucose), reversible | beta D-glucose <-> D-glucose | cytosol | 5.1.3.3 | g.32230.CDS.1761 or g.32230.CDS.1083 | -
Hexokinase (D-Glucose:ATP) | ATP + D-glucose -> ADP + D-Glucose 6-phosphate + H+ | cytosol | 2.7.1.1, 2.7.1.2 | 566551.4.peg.2979 or 566551.4.peg.740 | -
Enolase | D-Glycerate 2-phosphate <-> H2O + Phosphoenolpyruvate | cytosol | 4.2.1.11 | 566551.4.3423_3.peg | -
Pyruvate Kinase | ADP + H+ + Phosphoenolpyruvate -> ATP + Pyruvate | cytosol | 2.7.1.40 | 566551.4.1638_36.peg or 566551.4.2424_36.peg | -
L-Lactate Dehydrogenase | L-lactate + NAD+ <-> H+ + NADH + Pyruvate | cytosol | 1.1.1.27 | g.32230.CDS.666 or g.32230.CDS.666 | -
phosphoenolpyruvate synthase | ATP + H2O + Pyruvate -> AMP + 2 H+ + Phosphoenolpyruvate + phosphate | cytosol | 2.7.9.2 | g.32230.CDS.1786 | -
fructose-1-phosphate kinase | ATP + D-Fructose 1-phosphate -> ADP + D-Fructose 1,6-bisphosphate + H+ | cytosol | 2.7.1.56 | 566551.4.peg.2799 | -
Glucose-1-phosphatase, irreversible | D-Glucose 1-phosphate + H2O -> D-glucose + phosphate | cytosol | - | g.32230.CDS.1514 | -
glucose-1-phosphate adenylyltransferase | ATP + D-Glucose 1-phosphate + H+ -> ADP alpha-D-glucoside(2-) + Diphosphate | cytosol | 2.7.7.27 | g.32230.CDS.4309 and unknown gene | -
ATPD-glucose 6-phosphotransferase | ATP + beta D-glucose -> ADP + beta-D-glucose 6-phosphate + H+ | cytosol | 2.7.1.1 | g.32230.CDS.2302 | -
Phosphofructokinase | ATP + D-Tagatose 6-phosphate -> ADP + H+ + D-Tagatose 1,6-biphosphate | cytosol | 2.7.1.11 | (unknown gene and g.32230.CDS.2813) or g.32230.CDS.4248 or g.32230.CDS.1877 | -

Subsystem: Glycolysis/gluconeogenesis